Carbohydrate-active enzymes of one genome, by CAZy family (locus or protein name [GenBank protein]).
Glycoside Hydrolases (GH) in 12 proteins; GlycosylTransferases (GT) in 39 proteins; Carbohydrate Esterases (CE) in 5 proteins; Carbohydrate-Binding Modules (CBM) in 10 proteins

GH18 (5): DESME_00195 [AHF05699.1]; DESME_05325 [AHF06546.1]; DESME_06150 [AHF06684.1]; DESME_14415 [AHF08088.1]; DESME_14610 [AHF08118.1]
GH23 (3): DESME_05465 [AHF06569.1]; DESME_09120 [AHF07186.1]; DESME_12565 [AHF07760.1]
GH113 (1): DESME_15360 [AHF08251.1]
GT2 (12): DESME_04285 [AHF06371.1]; DESME_00225 [AHF05705.1]; DESME_00510 [AHF05755.1]; DESME_04995 [AHF06487.1]; DESME_09910 [AHF07306.1]; DESME_11630 [AHF07588.1]; DESME_12085 [AHF07667.1]; DESME_14255 [AHF08061.1]; DESME_14270 [AHF08063.1]; DESME_14380 [AHF08082.1]; DESME_14385 [AHF08083.1]; DESME_14345 [AHF08682.1]
GT4 (8): DESME_14455 [AHF08095.1]; DESME_02420 [AHF06040.1]; DESME_12075 [AHF07665.1]; DESME_14340 [AHF08075.1]; DESME_14460 [AHF08096.1]; DESME_14475 [AHF08097.1]; DESME_14490 [AHF08098.1]; DESME_15400 [AHF08258.1]
GT5 (1): DESME_08210 [AHF07054.1]
GT26 (1): DESME_15415 [AHF08261.1]
GT28 (4): DESME_12340 [AHF07716.1]; DESME_02680 [AHF06083.1]; DESME_13660 [AHF07959.1]; DESME_14920 [AHF08176.1]
GT35 (2): DESME_06820 [AHF06805.1]; DESME_08225 [AHF07057.1]
GT51 (2): DESME_00670 [AHF05773.1]; DESME_01215 [AHF05852.1]
GT119 (4): DESME_12345 [AHF07717.1]; DESME_09790 [AHF07282.1]; DESME_13465 [AHF07920.1]; DESME_11910 [AHF07636.1]
GT121 (1): DESME_14480 [AHF08687.1]
GT122 (1): DESME_12070 [AHF08650.1]
GTnc (3): DESME_02435 [AHF06043.1]; DESME_04445 [AHF08475.1]; DESME_14465 [AHF08685.1]
CE4 (4): DESME_03555 [AHF06234.1]; DESME_06455 [AHF06738.1]; DESME_11235 [AHF07510.1]; DESME_15225 [AHF08224.1]
CE7 (1): DESME_01120 [AHF05834.1]
CBM34+GH13+GH77 (1): DESME_08205 [AHF07053.1]
CBM48+GH13 (1): DESME_08230 [AHF07058.1]
CBM50 (7): DESME_04220 [AHF06358.1]; DESME_07140 [AHF06864.1]; DESME_09415 [AHF07230.1]; DESME_13575 [AHF07942.1]; DESME_15070 [AHF08197.1]; DESME_10510 [AHF07416.1]; DESME_15560 [AHF08289.1]
CBM50+CBM50 (1): DESME_08470 [AHF07103.1]

The entry described above is Desulfitobacterium metallireducens DSM 15288 853-15A.